L-valine degradation in Polynucleobacter asymbioticus QLW-P1DMWA-1

Class: Amino-acid degradation. Proteins placed by automatic annotation (unreviewed entries).

Member: 3-hydroxyisobutyrate dehydrogenase (EC 1.1.1.31). Genes: Pnuc_1557 (A4SZ57)
  3-hydroxy-2-methylpropanoate + NAD(+) = 2-methyl-3-oxopropanoate + NADH + H(+) [RHEA:17681]
